# Cell wall organisation > pectin > rhamnogalacturonan I > modification and degradation > rhamnogalacturonan-I galactose oxidase (RUBY)

Organism: Brachypodium distachyon
Source: MapMan bin assignment (PLAZA 5.0)

Genes assigned to this bin (1):
- LOC100840283 (aldehyde oxidase GLOX)

Identifier: 21.3.2.2.1
Parent bin: Cell wall organisation > pectin > rhamnogalacturonan I > modification and degradation
